Lysine metabolism in Nitratifractor salsuginis DSM 16511
Subsystem of EMBL GEMs Nitratifractor salsuginis DSM 16511, a genome-scale metabolic model of Nitratifractor salsuginis DSM 16511. It holds 6 reactions and 4 genes.
The model file names no subsystems; reactions are grouped by the subsystem or pathway that their identifiers have in BiGG, VMH, KEGG or MetaCyc, so a group may be only a fragment of its pathway.

- L-Lysine + O2 -> CO2 + H+ + H2O + 5-Aminopentanamide in the cytosol. Lysine oxygenase (EC 1.13.12.2), no gene assigned.
- H2O + 5-Aminopentanamide -> 5-Aminopentanoate + Ammonia in the cytosol. APENTAMAH (EC 3.5.1.30), encoded by WP_013553396.1.
- 2-Oxoglutarate + 5-Aminopentanoate <-> L-Glutamate + 5-Oxopentanoate in the cytosol. 5-aminopentanoate:2-oxoglutarate aminotransferase (EC 2.6.1.48), no gene assigned.
- H2O + NAD+ + 5-Oxopentanoate -> 2 H+ + NADH + Glutarate in the cytosol. Glutarate-semialdehyde:NAD+ oxidoreductase (EC 1.2.1.20), encoded by WP_013553982.1 or WP_013554530.1.
- ATP + CoA + Glutarate -> ADP + Phosphate + Glutaryl-CoA in the cytosol. Glutaryl-CoA synthetase (EC 6.2.1.6), encoded by WP_013553326.1.
- FAD + H+ + Glutaryl-CoA -> Crotonoyl-CoA + CO2 + FADH2 in the cytosol. Glutaryl-CoA dehydrogenase (citosol) (EC 1.3.99.7), no gene assigned.